Purine nucleoside salvage in Tessaracoccus flavus

Class: Purine metabolism. Proteins placed by automatic annotation (unreviewed entries).

Member: purine-nucleoside phosphorylase (EC 2.4.2.1). Genes: RPIT_09705 (A0A1Q2CFY3)
  a purine 2'-deoxy-D-ribonucleoside + phosphate = a purine nucleobase + 2-deoxy-alpha-D-ribose 1-phosphate [RHEA:36431]
